# Phenylalanine, tyrosine and tryptophan biosynthesis - Aeromonas media
KEGG pathway amed00400
Organism: Aeromonas media (Prokaryotes > Bacteria > other Gammaproteobacteria > Aeromonas)
Genes are placed on KEGG's reference pathway by orthology. The organism may not use every step.
Only part of this genome's gene assignments is listed here.
Class: Metabolism > Amino acid metabolism

Shikimate pathway, phosphoenolpyruvate + erythrose-4P => chorismate (module M00022, complete in this genome):
1. Phosphoenolpyruvate + D-Erythrose 4-phosphate => 2-Dehydro-3-deoxy-D-arabino-heptonate 7-phosphate. Phosphoenolpyruvate + D-Erythrose 4-phosphate + H2O <=> 2-Dehydro-3-deoxy-D-arabino-heptonate 7-phosphate + Orthophosphate (R01826, EC 2.5.1.54). Catalysed by 3-deoxy-7-phosphoheptulonate synthase: B224_1287.
2. 2-Dehydro-3-deoxy-D-arabino-heptonate 7-phosphate => 3-Dehydroquinate. 2-Dehydro-3-deoxy-D-arabino-heptonate 7-phosphate <=> 3-Dehydroquinate + Orthophosphate (R03083, EC 4.2.3.4). Catalysed by 3-dehydroquinate synthase: B224_0895.
3. 3-Dehydroquinate <=> 3-Dehydroshikimate. 3-Dehydroquinate <=> 3-Dehydroshikimate + H2O (R03084, EC 4.2.1.10). Catalysed by 3-dehydroquinate dehydratase II: B224_0796.
4. 3-Dehydroshikimate <=> Shikimate. Shikimate + NADP+ <=> 3-Dehydroshikimate + NADPH + H+ (R02413, EC 1.1.1.25). Catalysed by shikimate dehydrogenase: B224_5490.
5. Shikimate => Shikimate 3-phosphate. ATP + Shikimate <=> ADP + Shikimate 3-phosphate (R02412, EC 2.7.1.71). Catalysed by shikimate kinase: B224_0897.
6. Shikimate 3-phosphate <=> 5-O-(1-Carboxyvinyl)-3-phosphoshikimate. Phosphoenolpyruvate + Shikimate 3-phosphate <=> Orthophosphate + 5-O-(1-Carboxyvinyl)-3-phosphoshikimate (R03460, EC 2.5.1.19). Catalysed by 3-phosphoshikimate 1-carboxyvinyltransferase: B224_1679.
7. 5-O-(1-Carboxyvinyl)-3-phosphoshikimate => Chorismate. 5-O-(1-Carboxyvinyl)-3-phosphoshikimate <=> Chorismate + Orthophosphate (R01714, EC 4.2.3.5). Catalysed by chorismate synthase: B224_2405.

Tryptophan biosynthesis, chorismate => tryptophan (module M00023, complete in this genome):
1. Chorismate => Anthranilate. Chorismate + Ammonia <=> Anthranilate + Pyruvate + H2O (R00985, EC 4.1.3.27). Catalysed by anthranilate synthase component I: B224_3377; anthranilate synthase component II: B224_3378. Alternatively: Chorismate + L-Glutamine <=> Anthranilate + Pyruvate + L-Glutamate (R00986, EC 4.1.3.27). Catalysed by anthranilate synthase component I: B224_3377; anthranilate synthase component II: B224_3378.
2. Anthranilate <=> N-(5-Phospho-D-ribosyl)anthranilate. N-(5-Phospho-D-ribosyl)anthranilate + Diphosphate <=> Anthranilate + 5-Phospho-alpha-D-ribose 1-diphosphate (R01073, EC 2.4.2.18). Catalysed by anthranilate phosphoribosyltransferase: B224_3380.
3. N-(5-Phospho-D-ribosyl)anthranilate <=> 1-(2-Carboxyphenylamino)-1-deoxy-D-ribulose 5-phosphate (R03509, EC 5.3.1.24). Catalysed by indole-3-glycerol phosphate synthase / phosphoribosylanthranilate isomerase: B224_3381.
4. 1-(2-Carboxyphenylamino)-1-deoxy-D-ribulose 5-phosphate <=> Indoleglycerol phosphate. 1-(2-Carboxyphenylamino)-1-deoxy-D-ribulose 5-phosphate <=> Indoleglycerol phosphate + CO2 + H2O (R03508, EC 4.1.1.48). Catalysed by indole-3-glycerol phosphate synthase / phosphoribosylanthranilate isomerase: B224_3381.
5. Indoleglycerol phosphate <=> L-Tryptophan. L-Serine + Indoleglycerol phosphate <=> L-Tryptophan + D-Glyceraldehyde 3-phosphate + H2O (R02722, EC 4.2.1.20). Catalysed by tryptophan synthase alpha chain: B224_3384; tryptophan synthase beta chain: B224_3383.

Phenylalanine biosynthesis, chorismate => phenylpyruvate => phenylalanine (module M00024, complete in this genome):
1. Chorismate <=> Prephenate (R01715, EC 5.4.99.5). Catalysed by chorismate mutase / prephenate dehydratase: B224_4194; chorismate mutase / prephenate dehydrogenase: B224_3456.
2. Prephenate => Phenylpyruvate. Prephenate <=> Phenylpyruvate + H2O + CO2 (R01373, EC 4.2.1.51). Catalysed by chorismate mutase / prephenate dehydratase: B224_4194.
3. Phenylpyruvate <=> L-Phenylalanine. L-Phenylalanine + 2-Oxoglutarate <=> Phenylpyruvate + L-Glutamate (R00694, EC 2.6.1.1, 2.6.1.57, 2.6.1.9). Catalysed by aspartate aminotransferase: B224_3173; histidinol-phosphate aminotransferase: B224_2209; aromatic-amino-acid transaminase: B224_5900.

Tyrosine biosynthesis, chorismate => HPP => tyrosine (module M00025, complete in this genome):
1. Chorismate <=> Prephenate. Reaction R01715 (B224_4194, B224_3456), as in step 1 of module M00024.
2. Prephenate <=> 3-(4-Hydroxyphenyl)pyruvate. Prephenate + NAD+ <=> 3-(4-Hydroxyphenyl)pyruvate + CO2 + NADH + H+ (R01728, EC 1.3.1.12). Catalysed by chorismate mutase / prephenate dehydrogenase: B224_3456.
3. 3-(4-Hydroxyphenyl)pyruvate <=> L-Tyrosine. L-Tyrosine + 2-Oxoglutarate <=> 3-(4-Hydroxyphenyl)pyruvate + L-Glutamate (R00734, EC 2.6.1.1, 2.6.1.57, 2.6.1.9). Catalysed by aspartate aminotransferase: B224_3173; histidinol-phosphate aminotransferase: B224_2209; aromatic-amino-acid transaminase: B224_5900.

Further reactions:
Prephenate => L-Arogenate. Oxaloacetate + L-Arogenate <=> L-Aspartate + Prephenate (R01731, EC 2.6.1.57). Catalysed by aromatic-amino-acid transaminase: B224_5900.
L-Arogenate => L-Phenylalanine. L-Arogenate <=> L-Phenylalanine + H2O + CO2 (R00691, EC 4.2.1.51). Catalysed by chorismate mutase / prephenate dehydratase: B224_4194.
Indoleglycerol phosphate <=> Indole. Indoleglycerol phosphate <=> Indole + D-Glyceraldehyde 3-phosphate (R02340, EC 4.2.1.20). Catalysed by tryptophan synthase alpha chain: B224_3384; tryptophan synthase beta chain: B224_3383.
Indole => L-Tryptophan. L-Serine + Indole <=> L-Tryptophan + H2O (R00674, EC 4.2.1.20). Catalysed by tryptophan synthase alpha chain: B224_3384; tryptophan synthase beta chain: B224_3383.
L-Phenylalanine => L-Tyrosine. Tetrahydrobiopterin + L-Phenylalanine + Oxygen <=> Dihydrobiopterin + L-Tyrosine + H2O (R01795, EC 1.14.16.1). Catalysed by phenylalanine-4-hydroxylase: B224_2628.

Modules complete in this genome:
Shikimate pathway, phosphoenolpyruvate + erythrose-4P => chorismate (M00022)
Tryptophan biosynthesis, chorismate => tryptophan (M00023)
Phenylalanine biosynthesis, chorismate => phenylpyruvate => phenylalanine (M00024)
Tyrosine biosynthesis, chorismate => HPP => tyrosine (M00025)
